Organism: Salipaludibacillus aurantiacus. Proteins placed by automatic annotation (unreviewed entries).

Other members. Genes: SAMN05518684_11024 (A0A1H9VAE7), SAMN05518684_11456 (A0A1H9W3W4)

Pathway: sucrose metabolism (glycan biosynthesis) in Salipaludibacillus aurantiacus.
